Organism: Paenibacillus elgii. Proteins placed by automatic annotation (unreviewed entries).

Sub-pathway: phosphatidylethanolamine from CDP-diacylglycerol
Step 2 of 2: phosphatidylserine decarboxylase (EC 4.1.1.65). Genes: psd (AV654_02845, A0A165QUF7)
  a 1,2-diacyl-sn-glycero-3-phospho-L-serine + H(+) = a 1,2-diacyl-sn-glycero-3-phosphoethanolamine + CO2 [RHEA:20828]

Pathway: phosphatidylethanolamine biosynthesis (phospholipid metabolism) in Paenibacillus elgii.
